SNARE interactions in vesicular transport - Agaricus bisporus var. burnettii JB137-S8
KEGG pathway abp04130
Organism: Agaricus bisporus var. burnettii JB137-S8 (Eukaryotes > Fungi > Basidiomycetes > Agaricomycetes)
Genes are placed on KEGG's reference pathway by orthology. The organism may not use every step.
Class: Genetic Information Processing > Folding, sorting and degradation

[Interactions and regulation (reference wiring, genes placed by orthology)]
AGABI1DRAFT_114976 activates AGABI1DRAFT_113574/AGABI1DRAFT_115083.
AGABI1DRAFT_88422 activates the complex of AGABI1DRAFT_73654 + AGABI1DRAFT_71796 + AGABI1DRAFT_67450.
AGABI1DRAFT_73654 activates the complex of AGABI1DRAFT_112054 + AGABI1DRAFT_106569.

[Genes]
AGABI1DRAFT_111330 (AGABI1DRAFT111330): hypothetical protein [K08486]
AGABI1DRAFT_111352 (AGABI1DRAFT111352): hypothetical protein [K08486]
AGABI1DRAFT_112672 (AGABI1DRAFT112672): hypothetical protein [K08489]
AGABI1DRAFT_67450 (AGABI1DRAFT67450): hypothetical protein [K08490]
AGABI1DRAFT_106569 (AGABI1DRAFT106569): hypothetical protein [K08492]
AGABI1DRAFT_113574 (AGABI1DRAFT113574): hypothetical protein [K08493]
AGABI1DRAFT_115083 (AGABI1DRAFT115083): hypothetical protein [K08493]
AGABI1DRAFT_71796 (AGABI1DRAFT71796): hypothetical protein [K08496]
AGABI1DRAFT_112054 (AGABI1DRAFT112054): hypothetical protein [K08497]
AGABI1DRAFT_88422 (AGABI1DRAFT88422): hypothetical protein [K08504]
AGABI1DRAFT_115031 (AGABI1DRAFT115031): hypothetical protein [K08515]
AGABI1DRAFT_114976 (AGABI1DRAFT114976): hypothetical protein [K08516]
AGABI1DRAFT_73654 (AGABI1DRAFT73654): hypothetical protein [K08517]
